Peptidoglycan biosynthesis in Streptomyces violaceusniger Tu 4113

Class: Cell wall biogenesis. Proteins placed by automatic annotation (unreviewed entries).

Member: D-alanine--D-alanine ligase (EC 6.3.2.4). Genes: ddl (Strvi_1911, G2P2A4)
  2 D-alanine + ATP = D-alanyl-D-alanine + ADP + phosphate + H(+) [RHEA:11224]
Member: UDP-N-acetylmuramate dehydrogenase (EC 1.3.1.98). Genes: murB (Strvi_0851, G2PBK0)
  UDP-N-acetyl-alpha-D-muramate + NADP(+) = UDP-N-acetyl-3-O-(1-carboxyvinyl)-alpha-D-glucosamine + NADPH + H(+) [RHEA:12248]
Member: UDP-N-acetylmuramoyl-L-alanine--D-glutamate ligase (EC 6.3.2.9). Genes: murD (Strvi_7167, G2P6L3)
  UDP-N-acetyl-alpha-D-muramoyl-L-alanine + D-glutamate + ATP = UDP-N-acetyl-alpha-D-muramoyl-L-alanyl-D-glutamate + ADP + phosphate + H(+) [RHEA:16429]
Member: UDP-N-acetylglucosamine 1-carboxyvinyltransferase (EC 2.5.1.7). Genes: murA (Strvi_8309, G2P930)
  phosphoenolpyruvate + UDP-N-acetyl-alpha-D-glucosamine = UDP-N-acetyl-3-O-(1-carboxyvinyl)-alpha-D-glucosamine + phosphate [RHEA:18681]
Member: UDP-N-acetylmuramate--L-alanine ligase (EC 6.3.2.8). Genes: murC (Strvi_2336, G2NYJ3)
  UDP-N-acetyl-alpha-D-muramate + L-alanine + ATP = UDP-N-acetyl-alpha-D-muramoyl-L-alanine + ADP + phosphate + H(+) [RHEA:23372]
Member: UDP-N-acetylmuramoyl-L-alanyl-D-glutamate--2,6-diaminopimelate ligase (EC 6.3.2.13). Genes: murE (Strvi_4740, G2NUC9), murE (Strvi_7170, G2P6L6)
  UDP-N-acetyl-alpha-D-muramoyl-L-alanyl-D-glutamate + meso-2,6-diaminopimelate + ATP = UDP-N-acetyl-alpha-D-muramoyl-L-alanyl-gamma-D-glutamyl-meso-2,6-diaminopimelate + ADP + phosphate + H(+) [RHEA:23676]
Member: UDP-N-acetylmuramoyl-tripeptide--D-alanyl-D-alanine ligase (EC 6.3.2.10). Genes: murF (Strvi_7169, G2P6L5)
  D-alanyl-D-alanine + UDP-N-acetyl-alpha-D-muramoyl-L-alanyl-gamma-D-glutamyl-meso-2,6-diaminopimelate + ATP = UDP-N-acetyl-alpha-D-muramoyl-L-alanyl-gamma-D-glutamyl-meso-2,6-diaminopimeloyl-D-alanyl-D-alanine + ADP + phosphate + H(+) [RHEA:28374]
Member: phospho-N-acetylmuramoyl-pentapeptide-transferase (EC 2.7.8.13). Genes: mraY (Strvi_7168, G2P6L4)
  UDP-N-acetyl-alpha-D-muramoyl-L-alanyl-gamma-D-glutamyl-meso-2,6-diaminopimeloyl-D-alanyl-D-alanine + di-trans,octa-cis-undecaprenyl phosphate = di-trans,octa-cis-undecaprenyl diphospho-N-acetyl-alpha-D-muramoyl-L-alanyl-D-glutamyl-meso-2,6-diaminopimeloyl-D-alanyl-D-alanine + UMP [RHEA:28386]
Member: undecaprenyldiphospho-muramoylpentapeptide beta-N-acetylglucosaminyltransferase (EC 2.4.1.227). Genes: murG (Strvi_7165, G2P6L1)
  di-trans,octa-cis-undecaprenyl diphospho-N-acetyl-alpha-D-muramoyl-L-alanyl-D-glutamyl-meso-2,6-diaminopimeloyl-D-alanyl-D-alanine + UDP-N-acetyl-alpha-D-glucosamine = di-trans,octa-cis-undecaprenyl diphospho-[N-acetyl-alpha-D-glucosaminyl-(1->4)]-N-acetyl-alpha-D-muramoyl-L-alanyl-D-glutamyl-meso-2,6-diaminopimeloyl-D-alanyl-D-alanine + UDP + H(+) [RHEA:31227]
Member: lipid II isoglutaminyl synthase (glutamine-hydrolyzing) (EC 6.3.5.13); glutaminase (EC 3.5.1.2). Genes: gatD (Strvi_3558, G2P3J9)
  beta-D-GlcNAc-(1->4)-Mur2Ac(oyl-L-Ala-gamma-D-Glu-L-Lys-D-Ala-D-Ala)-di-trans,octa-cis-undecaprenyl diphosphate + L-glutamine + ATP + H2O = beta-D-GlcNAc-(1->4)-Mur2Ac(oyl-L-Ala-D-isoglutaminyl-L-Lys-D-Ala-D-Ala)-di-trans,octa-cis-undecaprenyl diphosphate + L-glutamate + ADP + phosphate + H(+) [RHEA:57928]
  L-glutamine + H2O = L-glutamate + NH4(+) [RHEA:15889]
Member: lipid II isoglutaminyl synthase (glutamine-hydrolyzing) (EC 6.3.5.13). Genes: murT (Strvi_3559, G2P3K0)
  beta-D-GlcNAc-(1->4)-Mur2Ac(oyl-L-Ala-gamma-D-Glu-L-Lys-D-Ala-D-Ala)-di-trans,octa-cis-undecaprenyl diphosphate + L-glutamine + ATP + H2O = beta-D-GlcNAc-(1->4)-Mur2Ac(oyl-L-Ala-D-isoglutaminyl-L-Lys-D-Ala-D-Ala)-di-trans,octa-cis-undecaprenyl diphosphate + L-glutamate + ADP + phosphate + H(+) [RHEA:57928]
  beta-D-GlcNAc-(1->4)-Mur2Ac(oyl-L-Ala-gamma-D-Glu-L-Lys-D-Ala-D-Ala)-di-trans,octa-cis-undecaprenyl diphosphate + ATP = beta-D-GlcNAc-(1->4)-Mur2Ac(oyl-L-Ala-gamma-D-O-P-Glu-L-Lys-D-Ala-D-Ala)-di-trans,octa-cis-undecaprenyl diphosphate + ADP [RHEA:59488]
  beta-D-GlcNAc-(1->4)-Mur2Ac(oyl-L-Ala-gamma-D-O-P-Glu-L-Lys-D-Ala-D-Ala)-di-trans,octa-cis-undecaprenyl diphosphate + NH4(+) = beta-D-GlcNAc-(1->4)-Mur2Ac(oyl-L-Ala-D-isoglutaminyl-L-Lys-D-Ala-D-Ala)-di-trans,octa-cis-undecaprenyl diphosphate + phosphate + H(+) [RHEA:57932]
Other members. Genes: Strvi_8518 (G2NXK7), Strvi_1792 (G2NY40), Strvi_8609 (G2P1G8), Strvi_8664 (G2P1L9), Strvi_7232 (G2P8N3), Strvi_0572 (G2PBF0)
